# Drug metabolism - other enzymes - Drosophila ananassae
KEGG pathway dan00983
Organism: Drosophila ananassae (Eukaryotes > Animals > Insects > Diptera)
Genes are placed on KEGG's reference pathway by orthology. The organism may not use every step.
Class: Metabolism > Xenobiotics biodegradation and metabolism

## Reactions
- Capecitabine (JAN/USP/INN) => 5'-Deoxy-5-fluorocytidine. Capecitabine + H2O <=> 5'-Deoxy-5-fluorocytidine + 1-Pentanol + CO2 (R08220, EC 3.1.1.1). Catalysed by carboxylesterase 1: 6502816, 6507440.
- 5'-Deoxy-5-fluorocytidine => Doxifluridine (JP19/INN). 5'-Deoxy-5-fluorocytidine + H2O <=> 5'-Deoxy-5-fluorouridine + Ammonia (R08221, EC 3.5.4.5). Catalysed by cytidine deaminase: 6498086, 6498087.
- Fluorouracil (JP19/USP/INN) => 5,6-Dihydro-5-fluorouracil. 5-FU + NADPH + H+ <=> 5,6-Dihydro-5-fluorouracil + NADP+ (R08226, EC 1.3.1.2). Catalysed by dihydropyrimidine dehydrogenase (NADP+): su(r) (6501864).
- 5,6-Dihydro-5-fluorouracil => alpha-Fluoro-beta-ureidopropionic acid. 5,6-Dihydro-5-fluorouracil + H2O <=> alpha-Fluoro-beta-ureidopropionic acid (R08227, EC 3.5.2.2). Catalysed by dihydropyrimidinase: CRMP (6503390).
- alpha-Fluoro-beta-ureidopropionic acid => alpha-Fluoro-beta-alanine. alpha-Fluoro-beta-ureidopropionic acid + H2O <=> alpha-Fluoro-beta-alanine + CO2 + Ammonia (R08228, EC 3.5.1.6). Catalysed by beta-ureidopropionase: 6500073.
- Fluorouracil (JP19/USP/INN) <=> 5-Fluorouridine. 5-FU + alpha-D-Ribose 1-phosphate <=> 5-Fluorouridine + Orthophosphate (R08229, EC 2.4.2.3). Catalysed by uridine phosphorylase: 6501331.
- 5-Fluorouridine => 5-Fluorouridine monophosphate. 5-Fluorouridine + ATP <=> 5-Fluorouridine monophosphate + ADP (R08232, EC 2.7.1.48). Catalysed by uridine kinase: l(2)k01209 (6495961), Uck (6503429).
- 5-Fluorouridine diphosphate => 5-Fluorodeoxyuridine diphosphate. 5-Fluorodeoxyuridine diphosphate + Thioredoxin disulfide + H2O <=> 5-Fluorouridine diphosphate + Thioredoxin (R11893, EC 1.17.4.1). Catalysed by ribonucleoside-diphosphate reductase subunit M1: RnrL (6496939); ribonucleoside-diphosphate reductase subunit M2: RnrS (6494658).
- 5-Fluorodeoxyuridine diphosphate => 5-Fluorodeoxyuridine triphosphate. ATP + 5-Fluorodeoxyuridine diphosphate <=> ADP + 5-Fluorodeoxyuridine triphosphate (R11895, EC 2.7.4.6). Catalysed by nucleoside-diphosphate kinase: nmdyn-D6 (6505221), awd (6505631), nmdyn-D7 (6505711).
- 5-Fluorodeoxyuridine triphosphate => 5-Fluorodeoxyuridine monophosphate. 5-Fluorodeoxyuridine triphosphate + H2O <=> 5-Fluorodeoxyuridine monophosphate + Diphosphate (R11896, EC 3.6.1.23). Catalysed by dUTP diphosphatase: dUTPase (6498439).
- 5-Fluorouridine diphosphate => 5-Fluorouridine triphosphate. ATP + 5-Fluorouridine diphosphate <=> ADP + 5-Fluorouridine triphosphate (R11894, EC 2.7.4.6). Catalysed by nucleoside-diphosphate kinase: nmdyn-D6, awd, nmdyn-D7.
- Fluorouracil (JP19/USP/INN) => 5-Fluorouridine monophosphate. 5-FU + 5-Phospho-alpha-D-ribose 1-diphosphate <=> 5-Fluorouridine monophosphate + Diphosphate (R08231, EC 2.4.2.10). Catalysed by uridine monophosphate synthetase: r-l (6501294).
- Mercaptopurine (INN) => 6-Thiourate. 6-Mercaptopurine + 2 H2O + 2 Oxygen <=> 6-Thiourate + 2 Hydrogen peroxide (R08235, EC 1.17.3.2). Catalysed by xanthine dehydrogenase/oxidase: 6499278, AOX3 (6499279), 6499281, 6499282, AOX1 (6499283), ry (6507958).
- 6-Thioinosine-5'-monophosphate => 6-Thioxanthine 5'-monophosphate. 6-Thioinosine-5'-monophosphate + NAD+ + H2O <=> 6-Thioxanthine 5'-monophosphate + NADH + H+ (R08240, EC 1.1.1.205). Catalysed by IMP dehydrogenase: ras (6504119).
- 6-Thioxanthine 5'-monophosphate => 6-Thioguanosine monophosphate. 6-Thioxanthine 5'-monophosphate + ATP + L-Glutamine + H2O <=> 6-Thioguanosine monophosphate + AMP + Diphosphate + L-Glutamate (R08244, EC 6.3.5.2). Catalysed by GMP synthase (glutamine-hydrolysing): bur (6497965).
- 6-Mercaptopurine ribonucleoside triphosphate => 6-Thioinosine-5'-monophosphate. 6-Mercaptopurine ribonucleoside triphosphate + H2O <=> 6-Thioinosine-5'-monophosphate + Diphosphate (R08243, EC 3.6.1.66). Catalysed by XTP/dITP diphosphohydrolase: 6496992.
- N-Acetylisoniazid => Isonicotinic acid + Acetylhydrazine. N-Acetylisoniazid + H2O <=> Acetylhydrazine + Isonicotinic acid (R08249, EC 3.1.1.1). Catalysed by carboxylesterase 1: 6502816, 6507440.
- Hepatotoxins => R-S-Glutathione. Hepatotoxins + Glutathione <=> R-S-Glutathione (R11905, EC 2.5.1.18). Catalysed by glutathione S-transferase: GstE13 (6494817), GstE11 (6494827), 6495016, 6495017, 6495019, GstE4 (6495025), GstE9 (6495031), 6495334, GstE10 (6495613), GstE12 (6496135), GstE14 (6496520), GstT3 (6498764), 6499841, gfzf (6500105), GstD11 (6500729), 6503903, 6503904, Mgstl (6504381), GstT4 (6505184).
- Isoniazid (JP19/USP/INN) => Hydrazine + Isonicotinic acid. Isoniazid + H2O <=> Isonicotinic acid + Hydrazine (R08251, EC 3.1.1.1). Catalysed by carboxylesterase 1: 6502816, 6507440.
- Irinotecan (INN) => SN-38. Irinotecan + H2O <=> SN-38 + 1,4'-Bipiperidine-1'-carboxylic acid (R08255, EC 3.1.1.1). Catalysed by carboxylesterase 1: 6502816, 6507440.
- SN-38 => SN38 glucuronide. SN-38 + UDP-glucuronate <=> SN38 glucuronide + UDP (R08259, EC 2.4.1.17). Catalysed by glucuronosyltransferase: Ugt316A1 (6493653), 6494972, 6494973, 6494974, Ugt301D1 (6497872), 6498178, 6498228.
- SN38 glucuronide => SN-38. SN38 glucuronide + H2O <=> SN-38 + D-Glucuronate (R08260, EC 3.2.1.31). Catalysed by beta-glucuronidase: 6494356.
- NPC => SN-38. NPC + H2O <=> SN-38 + 4-Amino-1-piperidinecarboxylic acid (R08258, EC 3.1.1.1). Catalysed by carboxylesterase 1: 6502816, 6507440.
